Organism: Sulfuricaulis limicola HA5, genome GCF_002355735.1 (Gammaproteobacteria); 21 of 21 orthologous groups of one pathway present.

- RpsA, Ribosomal protein S1 (COG0539): SCL_RS05835 (WP_096360345.1, 561 aa)
- RpsB, Ribosomal protein S2 (COG0052): SCL_RS08060 (WP_096361904.1, 308 aa)
- RpsC, Ribosomal protein S3 (COG0092): SCL_RS11280 (WP_096361306.1, 228 aa)
- RpsD, Ribosomal protein S4 or related protein (COG0522): SCL_RS11190 (WP_096361289.1, 208 aa)
- RpsE, Ribosomal protein S5 (COG0098): SCL_RS11225 (WP_096361296.1, 168 aa)
- RpsF, Ribosomal protein S6 (COG0360): SCL_RS06465 (WP_096360457.1, 136 aa)
- RpsG, Ribosomal protein S7 (COG0049): SCL_RS11330 (WP_096361316.1, 156 aa)
- RpsH, Ribosomal protein S8 (COG0096): SCL_RS11240 (WP_197702617.1, 130 aa)
- RpsI, Ribosomal protein S9 (COG0103): SCL_RS11580 (WP_096361348.1, 131 aa)
- RpsJ, Ribosomal protein S10 (COG0051): SCL_RS11315 (WP_096361313.1, 103 aa)
- RpsK, Ribosomal protein S11 (COG0100): SCL_RS11195 (WP_096361290.1, 139 aa)
- RpsL, Ribosomal protein S12 (COG0048): SCL_RS11335 (WP_096361317.1, 124 aa)
- RpsM, Ribosomal protein S13 (COG0099): SCL_RS11200 (WP_096361291.1, 126 aa)
- RpsN, Ribosomal protein S14 (COG0199): SCL_RS11245 (WP_096361299.1, 101 aa)
- RpsO, Ribosomal protein S15P/S13E (COG0184): SCL_RS10025 (WP_096361087.1, 89 aa)
- RpsP, Ribosomal protein S16 (COG0228): SCL_RS09990 (WP_096361082.1, 82 aa)
- RpsQ, Ribosomal protein S17 (COG0186): SCL_RS11265 (WP_096361303.1, 88 aa)
- RpsR, Ribosomal protein S18 (COG0238): SCL_RS06470 (WP_096360458.1, 74 aa)
- RpsS, Ribosomal protein S19 (COG0185): SCL_RS11290 (WP_096361308.1, 97 aa)
- RpsT, Ribosomal protein S20 (COG0268): SCL_RS04505 (WP_096360117.1, 87 aa)
- RpsU, Ribosomal protein S21 (COG0828): SCL_RS00860 (WP_096359175.1, 79 aa)

Pathway or system: Ribosome 30S subunit.
